AGORA2 Aeromonas media ARB13: Phenylalanine metabolism
Organism: Aeromonas media ARB13
13 reactions and 16 genes.

1. 3-deoxy-D-arabino-heptulosonate 7-phosphate synthetase (DDPA), EC 4.1.2.15
   D-Erythrose 4-phosphate + H2O + Phosphoenolpyruvate => 2-Dehydro-3-deoxy-D-arabino-heptonate 7-phosphate + phosphate  (cytosol)
   Genes: unknown genes and (Aeromonas_media_ARB13__.RAST.CDS.1741 or Aeromonas_media_ARB13__.RAST.CDS.3104 or Aeromonas_media_ARB13__.RAST.CDS.3289 or Aeromonas_media_ARB13__.RAST.CDS.1609)

2. 3-dehydroquinate synthase (DHQS), EC 4.2.3.4
   2-Dehydro-3-deoxy-D-arabino-heptonate 7-phosphate => 3-Dehydroquinate + phosphate  (cytosol)
   Genes: Aeromonas_media_ARB13__.RAST.CDS.1046

3. 3-dehydroquinate dehydratase, irreversible (DHQTi), EC 4.2.1.10
   3-Dehydroquinate => 3-Dehydroshikimate + H2O  (cytosol)
   Genes: Aeromonas_media_ARB13__.RAST.CDS.830

4. shikimate dehydrogenase (SHK3Dr), EC 1.1.1.25
   3-Dehydroshikimate + H+ + NADPH <=> NADP+ + Shikimate  (cytosol)
   Genes: Aeromonas_media_ARB13__.RAST.CDS.3043

5. shikimate kinase (SHKK), EC 2.7.1.71
   ATP + Shikimate => ADP + H+ + Shikimate 5-phosphate  (cytosol)
   Genes: Aeromonas_media_ARB13__.RAST.CDS.1045

6. 3-phosphoshikimate 1-carboxyvinyltransferase (PSCVT), EC 2.5.1.19
   Phosphoenolpyruvate + Shikimate 5-phosphate <=> 5-O-(1-Carboxyvinyl)-3-phosphoshikimate + phosphate  (cytosol)
   Genes: Aeromonas_media_ARB13__.RAST.CDS.3105

7. chorismate synthase (CHORS), EC 4.2.3.5
   5-O-(1-Carboxyvinyl)-3-phosphoshikimate => chorismate + phosphate  (cytosol)
   Genes: Aeromonas_media_ARB13__.RAST.CDS.2822

8. L-arogenate:2-oxoglutarate aminotransferase (LARGNAT), EC 2.6.1.57
   L-Arogenate + Oxaloacetate <=> L-aspartate + Prephenate  (cytosol)
   Genes: Aeromonas_media_ARB13__.RAST.CDS.421 or Aeromonas_media_ARB13__.RAST.CDS.4044

9. prephenate dehydratase (PPNDH), EC 4.2.1.51
   H+ + Prephenate => CO2 + H2O + keto-phenylpyruvate  (cytosol)
   Genes: Aeromonas_media_ARB13__.RAST.CDS.2093

10. Phenylalanine Transaminase (PHETA1), EC 2.6.1.1, 2.6.1.42, 2.6.1.5, 2.6.1.57, 2.6.1.58, 2.6.1.9
   2-Oxoglutarate + L-phenylalanine <=> L-glutamate + keto-phenylpyruvate  (cytosol)
   Genes: (Aeromonas_media_ARB13__.RAST.CDS.421 or Aeromonas_media_ARB13__.RAST.CDS.4044) or (unknown gene and Aeromonas_media_ARB13__.RAST.CDS.1489)

11. Phenylpyruvate:Oxygen Oxidoreductase (Hydroxylating, Decarboxylating) (PPOR), EC 1.13.11.27
   O2 + keto-phenylpyruvate => 2-Hydroxyphenylacetate + CO2  (cytosol)
   Genes: Aeromonas_media_ARB13__.RAST.CDS.1177

12. L-Phenylalanine,tetrahydrobiopterin:oxygen oxidoreductase (PHE4MO), EC 1.14.16.1
   O2 + L-phenylalanine + 5,6,7,8-tetrahydrobiopterin => 6,7-dihydrobiopterin + H2O + L-tyrosine  (cytosol)
   Genes: Aeromonas_media_ARB13__.RAST.CDS.2872

13. L-Phenylalanine, Tetrahydrobiopterin:Oxygen Oxidoreductase (4-Hydroxylating) (PHETHPTOX2)
   O2 + L-phenylalanine + 5,6,7,8-tetrahydrobiopterin => 4a-hydroxytetrahydrobiopterin + L-tyrosine  (cytosol)
   Genes: Aeromonas_media_ARB13__.RAST.CDS.2872